Methionine biosynthesis in Haloferax volcanii DS2

Genome GCF_000025685.1 (Euryarchaeota); 6 of 10 orthologous groups present.

- ThrA, Homoserine dehydrogenase (COG0460; EC 1.1.1.3): HVO_RS06430 (WP_004044565.1, 317 aa), HVO_RS07590 (WP_004044333.1, 316 aa)
- MetC, Cystathionine gamma-synthase (COG0626; EC 2.5.1.48): HVO_RS17990 (WP_004042992.1, 386 aa), HVO_RS18950 (WP_004044791.1, 401 aa)
- MET2, Homoserine O-acetyltransferase (COG2021; EC 2.3.1.31): HVO_RS19210 (WP_004044906.1, 415 aa)
- MET17, O-acetylhomoserine sulfhydrylase (COG2873; EC 2.5.1.49): HVO_RS19205 (WP_004044904.1, 431 aa), HVO_RS19215 (WP_004044908.1, 439 aa)
- MetE, Methionine synthase II (cobalamin-independent) (COG0620; EC 2.1.1.14): HVO_RS17950 (WP_004042974.1, 357 aa), HVO_RS17955 (WP_004042976.1, 336 aa)
- MetK2, Archaeal S-adenosylmethionine synthetase (COG1812; EC 2.5.1.6): HVO_RS12625 (WP_004041540.1, 402 aa)
Not found in this genome: MetA (COG1897), MetH1 (COG0646), MetH2 (COG1410), MetK (COG0192)
